Phytohormone action > salicylic acid > biosynthesis > isochorismate synthase
Physcomitrium patens, MapMan bin assignment (PLAZA 5.0)

Identifier: 11.8.1.1
Parent bin: Phytohormone action > salicylic acid > biosynthesis

Genes assigned to this bin (1):
- LOC112287061 (protein PHYLLO, chloroplastic)
